Organism: Candidatus Dependentiae bacterium Noda2021, genome GCA_020886235.1 (Other_Bacteria); 2 of 6 orthologous groups of one pathway present.

- PpsA, Phosphoenolpyruvate synthase/pyruvate phosphate dikinase (COG0574; EC 2.7.9.1;EC 2.7.9.2): Noda2021_03740 (BDC34416.1, 799 aa), Noda2021_03850 (BDC34427.1, 782 aa)
- SuhB, Archaeal fructose-1,6-bisphosphatase (COG0483; EC 3.1.3.11): Noda2021_06540 (BDC34696.1, 221 aa)
Not found in this genome: PckA (COG1866), PckG (COG1274), Fbp (COG0158), FbpC (COG3855)

Pathway or system: Gluconeogenesis.
